Pentose phosphate pathway in Campylobacter aviculae

Class: Carbohydrate degradation. Proteins placed by automatic annotation (unreviewed entries).

Sub-pathway: D-glyceraldehyde 3-phosphate and beta-D-fructose 6-phosphate from D-ribose 5-phosphate and D-xylulose 5-phosphate (non-oxidative stage)
Step 2 of 3: transaldolase (EC 2.2.1.2). Genes: tal (CQA76_02630, A0A4U7BU74)
  D-sedoheptulose 7-phosphate + D-glyceraldehyde 3-phosphate = D-erythrose 4-phosphate + beta-D-fructose 6-phosphate [RHEA:17053]

Sub-pathway: D-ribulose 5-phosphate from D-glucose 6-phosphate (oxidative stage)
Step 1 of 3: glucose-6-phosphate dehydrogenase (NADP(+)) (EC 1.1.1.49); glucose-6-phosphate dehydrogenase [NAD(P)(+)] (EC 1.1.1.363). Genes: zwf (CQA76_08365, A0A4U7BE65)
  D-glucose 6-phosphate + NADP(+) = 6-phospho-D-glucono-1,5-lactone + NADPH + H(+) [RHEA:15841]
Step 2 of 3: 6-phosphogluconolactonase (EC 3.1.1.31). Genes: pgl (CQA76_08360, A0A4U7BD70)
  6-phospho-D-glucono-1,5-lactone + H2O = 6-phospho-D-gluconate + H(+) [RHEA:12556]
